One subsystem of EMBL GEMs Thalassobius aestuarii DSM 15283, a genome-scale metabolic model of Thalassobius aestuarii DSM 15283: 3 reactions and 4 genes.
The model file names no subsystems; reactions are grouped by the subsystem or pathway that their identifiers have in BiGG, VMH, KEGG or MetaCyc, so a group may be only a fragment of its pathway.

reaction | equation | compartment | EC | gene rule | PMID
Pyruvate carboxylase | ATP + Bicarbonate + Pyruvate → ADP + H+ + Oxaloacetate + Phosphate | cytosol | 6.4.1.1 | WP_093090668.1 | -
Pyruvate dehydrogenase (dihydrolipoamide dehydrogenase) reversible | NAD+ + Dihydrolipoamide → H+ + NADH + Lipoamide | cytosol | 1.8.1.4 | WP_093089939.1 or WP_093090216.1 | -
Oxoglutarate dehydrogenase (lipoamide) | 2-Oxoglutarate + H+ + Lipoamide ⇌ CO2 + S Succinyldihydrolipoamide | cytosol | 1.2.4.2 | WP_093090212.1 | -

Subsystem: TCA cycle